Elliptocytosis 3
Mus musculus, Rat Genome Database disease ontology annotations

Identifier: DOID:9003801
Synonyms: EL3
Parent terms: is a hereditary elliptocytosis
Evidence codes: ISO sequence orthology

Genes annotated directly (1):
- Sptb (spectrin beta, erythrocytic): ISO from OMIM; ISO from ClinVar PMID:19168783
